Organism: Planococcus lenghuensis. Proteins placed by automatic annotation (unreviewed entries).

Other members. Genes: B0X71_00795 (A0A1Q2KVH2), B0X71_03865 (A0A1Q2KVV9)

Pathway: staphyloxanthin biosynthesis (carotenoid biosynthesis) in Planococcus lenghuensis.
